Pathway: One carbon pool by folate - Parus major (Great Tit)
KEGG pathway pmaj00670
Organism: Parus major (Great Tit) (Eukaryotes > Animals > Birds > Passeriformes)
Genes are placed on KEGG's reference pathway by orthology. The organism may not use every step.
Class: Metabolism > Metabolism of cofactors and vitamins

[C1-unit interconversion, eukaryotes (module M00141, complete in this genome)]
Step 1: Tetrahydrofolate <=> 5,10-Methylenetetrahydrofolate. 5,10-Methylenetetrahydrofolate + Glycine + H2O <=> Tetrahydrofolate + L-Serine (R00945, EC 2.1.2.1). Catalysed by glycine hydroxymethyltransferase: SHMT2 (107198611), SHMT1 (107211103).
Step 2: 5,10-Methylenetetrahydrofolate <=> 5,10-Methenyltetrahydrofolate. 5,10-Methylenetetrahydrofolate + NADP+ <=> 5,10-Methenyltetrahydrofolate + NADPH (R01220, EC 1.5.1.5). Catalysed by methylenetetrahydrofolate dehydrogenase (NADP+) / methenyltetrahydrofolate cyclohydrolase / formyltetrahydrofolate synthetase: MTHFD1 (107206040). Alternatively: 5,10-Methylenetetrahydrofolate + NAD+ <=> 5,10-Methenyltetrahydrofolate + NADH (R01218, EC 1.5.1.15). Catalysed by methylenetetrahydrofolate dehydrogenase(NAD+) / 5,10-methenyltetrahydrofolate cyclohydrolase: 107203094.
Step 3: 5,10-Methenyltetrahydrofolate <=> 10-Formyltetrahydrofolate. 5,10-Methenyltetrahydrofolate + H2O <=> 10-Formyltetrahydrofolate + H+ (R01655, EC 3.5.4.9). Catalysed by methylenetetrahydrofolate dehydrogenase (NADP+) / methenyltetrahydrofolate cyclohydrolase / formyltetrahydrofolate synthetase: MTHFD1; methylenetetrahydrofolate dehydrogenase(NAD+) / 5,10-methenyltetrahydrofolate cyclohydrolase: 107203094.
Step 4: 10-Formyltetrahydrofolate <=> Tetrahydrofolate. Tetrahydrofolate + Formate + ATP <=> ADP + Orthophosphate + 10-Formyltetrahydrofolate (R00943, EC 6.3.4.3). Catalysed by methylenetetrahydrofolate dehydrogenase (NADP+) / methenyltetrahydrofolate cyclohydrolase / formyltetrahydrofolate synthetase: MTHFD1; monofunctional C1-tetrahydrofolate synthase, mitochondrial: MTHFD1L (107202026).

[Methionine degradation (module M00035, complete in this genome)]
Step 1: L-Methionine => S-Adenosyl-L-methionine. Orthophosphate + Diphosphate + S-Adenosyl-L-methionine <=> ATP + L-Methionine + H2O (R00177, EC 2.5.1.6). Catalysed by S-adenosylmethionine synthetase: MAT1A (107207030), MAT2B (107210744), MAT2A (107213877).
Step 2: S-Adenosyl-L-methionine => S-Adenosyl-L-homocysteine. S-Adenosyl-L-methionine + DNA cytosine <=> S-Adenosyl-L-homocysteine + 5-Methylcytosine in DNA (R04858, EC 2.1.1.37). Catalysed by DNA (cytosine-5)-methyltransferase 3: DNMT3A (107198691).
Step 3: S-Adenosyl-L-homocysteine => L-Homocysteine. S-Adenosyl-L-homocysteine + H2O <=> Adenosine + L-Homocysteine (R00192, EC 3.13.2.1). Catalysed by adenosylhomocysteinase: AHCYL2 (107204663), AHCY (107213374), AHCYL1 (117245530).
Step 4: L-Serine + L-Homocysteine => L-Cystathionine. L-Serine + L-Homocysteine <=> L-Cystathionine + H2O (R01290, EC 4.2.1.22). Catalysed by cystathionine beta-synthase: 107207872, 107207897.

[Betaine biosynthesis, choline => betaine (module M00555, complete in this genome)]
Step 1: Choline => Betaine aldehyde. Choline + Acceptor <=> Betaine aldehyde + Reduced acceptor (R01025, EC 1.1.99.1). Catalysed by choline dehydrogenase: CHDH (107210295).
Step 2: Betaine aldehyde => Betaine. Betaine aldehyde + NAD+ + H2O <=> Betaine + NADH + 2 H+ (R02565, EC 1.2.1.8). Catalysed by aldehyde dehydrogenase family 7 member A1: ALDH7A1 (107198296). Alternatively: Betaine aldehyde + NADP+ + H2O <=> Betaine + NADPH + 2 H+ (R02566, EC 1.2.1.8). Catalysed by aldehyde dehydrogenase family 7 member A1: ALDH7A1.

[Betaine metabolism, animals, betaine => glycine (module M00974, complete in this genome)]
Step 1: Betaine => N,N-Dimethylglycine. Betaine + L-Homocysteine <=> N,N-Dimethylglycine + L-Methionine (R02821, EC 2.1.1.5). Catalysed by betaine-homocysteine S-methyltransferase: 107216432.
Step 2: N,N-Dimethylglycine => Sarcosine. N,N-Dimethylglycine + Tetrahydrofolate + Electron-transferring flavoprotein <=> Sarcosine + 5,10-Methylenetetrahydrofolate + Reduced electron-transferring flavoprotein (R01565, EC 1.5.8.4). Catalysed by dimethylglycine dehydrogenase: DMGDH (107216431).
Step 3: Sarcosine => Glycine. Sarcosine + Tetrahydrofolate + Electron-transferring flavoprotein <=> Glycine + 5,10-Methylenetetrahydrofolate + Reduced electron-transferring flavoprotein (R00611, EC 1.5.8.3). Catalysed by sarcosine dehydrogenase: SARDH (107211981).

[Further reactions]
- L-Cystathionine => L-Cysteine. L-Cystathionine + H2O <=> L-Cysteine + Ammonia + 2-Oxobutanoate (R01001, EC 4.4.1.1). Catalysed by cystathionine gamma-lyase: CTH (107207894), 107207896.
- 5-Methyltetrahydrofolate <=> Tetrahydrofolate. 5-Methyltetrahydrofolate + L-Homocysteine <=> Tetrahydrofolate + L-Methionine (R00946, EC 2.1.1.13). Catalysed by 5-methyltetrahydrofolate--homocysteine methyltransferase: MTR (107202159).
- Tetrahydrofolate <=> 5,10-Methylenetetrahydrofolate. [Protein]-S8-aminomethyldihydrolipoyllysine + Tetrahydrofolate <=> Dihydrolipoylprotein + 5,10-Methylenetetrahydrofolate + Ammonia (R04125, EC 2.1.2.10). Catalysed by glycine cleavage system T protein (aminomethyltransferase): AMT (107210475).
- 5,10-Methylenetetrahydrofolate => 5-Methyltetrahydrofolate. 5-Methyltetrahydrofolate + NADP+ <=> 5,10-Methylenetetrahydrofolate + NADPH + H+ (R01224, EC 1.5.1.53). Catalysed by methylenetetrahydrofolate reductase (NADPH): MTHFR (107213633).
- 5,10-Methylenetetrahydrofolate <=> Dihydrofolate. dUMP + 5,10-Methylenetetrahydrofolate <=> Dihydrofolate + dTMP (R02101, EC 2.1.1.45). Catalysed by thymidylate synthase: TYMS (107200837).
- Dihydrofolate <=> Tetrahydrofolate. Tetrahydrofolate + NAD+ <=> Dihydrofolate + NADH + H+ (R00936, EC 1.5.1.3). Catalysed by dihydrofolate reductase: DHFR (107198249).
- Dihydrofolate <=> Tetrahydrofolate. Tetrahydrofolate + NADP+ <=> Dihydrofolate + NADPH + H+ (R00939, EC 1.5.1.3). Catalysed by dihydrofolate reductase: DHFR.
- 5,10-Methenyltetrahydrofolate => Folinic acid. Folinic acid <=> 5,10-Methenyltetrahydrofolate + H2O (R02300, EC 2.1.2.10). Catalysed by glycine cleavage system T protein (aminomethyltransferase): AMT.
- Folinic acid => 5,10-Methenyltetrahydrofolate. ATP + Folinic acid + H+ <=> ADP + Orthophosphate + 5,10-Methenyltetrahydrofolate (R02301, EC 6.3.3.2). Catalysed by 5-formyltetrahydrofolate cyclo-ligase: MTHFS (107209126).
- 5,10-Methenyltetrahydrofolate <=> 5-Formiminotetrahydrofolate. 5-Formiminotetrahydrofolate + H+ <=> 5,10-Methenyltetrahydrofolate + Ammonia (R02302, EC 4.3.1.4). Catalysed by glutamate formiminotransferase / formiminotetrahydrofolate cyclodeaminase: FTCD (107207263).
- 5-Formiminotetrahydrofolate <=> Tetrahydrofolate. 5-Formiminotetrahydrofolate + L-Glutamate <=> Tetrahydrofolate + N-Formimino-L-glutamate (R02287, EC 2.1.2.5). Catalysed by glutamate formiminotransferase / formiminotetrahydrofolate cyclodeaminase: FTCD.
- 5,10-Methenyltetrahydrofolate => Tetrahydrofolate. 5'-Phosphoribosylglycinamide + 5,10-Methenyltetrahydrofolate + H2O <=> 5'-Phosphoribosyl-N-formylglycinamide + Tetrahydrofolate (R04326, EC 2.1.2.2). Catalysed by phosphoribosylamine--glycine ligase / phosphoribosylglycinamide formyltransferase / phosphoribosylformylglycinamidine cyclo-ligase: GART (107200378), 107200385.
- Folinic acid => Tetrahydrofolate. Folinic acid + L-Glutamate <=> Tetrahydrofolate + N-Formyl-L-glutamate (R03189, EC 2.1.2.5). Catalysed by glutamate formiminotransferase / formiminotetrahydrofolate cyclodeaminase: FTCD.
- 10-Formyltetrahydrofolate => Tetrahydrofolate. 10-Formyltetrahydrofolate + NADP+ + H2O <=> Tetrahydrofolate + CO2 + NADPH + H+ (R00941, EC 1.5.1.6). Catalysed by formyltetrahydrofolate dehydrogenase: ALDH1L2 (107205083).
- 10-Formyltetrahydrofolate <=> Tetrahydrofolate. 10-Formyltetrahydrofolate + 5'-Phosphoribosylglycinamide <=> Tetrahydrofolate + 5'-Phosphoribosyl-N-formylglycinamide (R04325, EC 2.1.2.2). Catalysed by phosphoribosylamine--glycine ligase / phosphoribosylglycinamide formyltransferase / phosphoribosylformylglycinamidine cyclo-ligase: GART, 107200385.
- 10-Formyltetrahydrofolate <=> Tetrahydrofolate. 10-Formyltetrahydrofolate + 1-(5'-Phosphoribosyl)-5-amino-4-imidazolecarboxamide <=> Tetrahydrofolate + 1-(5'-Phosphoribosyl)-5-formamido-4-imidazolecarboxamide (R04560, EC 2.1.2.3). Catalysed by phosphoribosylaminoimidazolecarboxamide formyltransferase / IMP cyclohydrolase: ATIC (107207708).
- Glycine + S-Adenosyl-L-methionine => Sarcosine + S-Adenosyl-L-homocysteine. S-Adenosyl-L-methionine + Glycine <=> S-Adenosyl-L-homocysteine + Sarcosine (R00367, EC 2.1.1.20). Catalysed by glycine N-methyltransferase: GNMT (107202337).
- Folate => Tetrahydrofolate. Tetrahydrofolate + 2 NAD+ <=> Folate + 2 NADH + 2 H+ (R00937, EC 1.5.1.3). Catalysed by dihydrofolate reductase: DHFR.
- Folate => Tetrahydrofolate. Tetrahydrofolate + 2 NADP+ <=> Folate + 2 NADPH + 2 H+ (R00940, EC 1.5.1.3). Catalysed by dihydrofolate reductase: DHFR.
- Folate <=> Dihydrofolate. Dihydrofolate + NAD+ <=> Folate + NADH + H+ (R02235, EC 1.5.1.3). Catalysed by dihydrofolate reductase: DHFR.
- Folate <=> Dihydrofolate. Dihydrofolate + NADP+ <=> Folate + NADPH + H+ (R02236, EC 1.5.1.3). Catalysed by dihydrofolate reductase: DHFR.

[Other genes on the map]
- DLD (107205034): dihydrolipoyl dehydrogenase, mitochondrial [K00382; EC 1.8.1.4]
- GCSH (107209840): glycine cleavage system H protein, mitochondrial [K02437]
- GLDC (107215922): glycine dehydrogenase (decarboxylating), mitochondrial [K00281; EC 1.4.4.2]

[Compounds on the reference map, across all species]
ATP; S-Adenosyl-L-methionine; S-Adenosyl-L-homocysteine; Glycine; L-Serine; L-Methionine; L-Cysteine; Tetrahydrofolate; Choline; 5,10-Methylenetetrahydrofolate; L-Homocysteine; Adenosine; Sarcosine; 10-Formyltetrahydrofolate; dTMP; dUMP; Dihydrofolate; 5-Methyltetrahydrofolate; 5,10-Methenyltetrahydrofolate; Folate; Betaine aldehyde; 5-Formiminotetrahydrofolate; Betaine; N,N-Dimethylglycine; L-Cystathionine; Folinic acid

[Modules complete in this genome]
- Methionine degradation (M00035)
- C1-unit interconversion, eukaryotes (M00141)
- Cysteine biosynthesis, homocysteine + serine => cysteine (M00338)
- Betaine biosynthesis, choline => betaine (M00555)
- Glycine cleavage system (M00621)
- Betaine metabolism, animals, betaine => glycine (M00974)

[Related pathways]
- Glycine, serine and threonine metabolism; Cysteine and methionine metabolism; Folate biosynthesis
